L-isoleucine biosynthesis in Campylobacter mucosalis CCUG 21559

Class: Amino-acid biosynthesis. Proteins placed by automatic annotation (unreviewed entries).

Sub-pathway: L-isoleucine from 2-oxobutanoate
Step 1 of 4: acetolactate synthase (EC 2.2.1.6). Genes: ilvH (CMUC_1384, A0A6G5QHJ1), ilvI (CMUC_1385, A0A6G5QHS0)
  2 pyruvate + H(+) = (2S)-2-acetolactate + CO2 [RHEA:25249]
Step 2 of 4: ketol-acid reductoisomerase (NADP(+)) (EC 1.1.1.86); ketol-acid reductoisomerase [NAD(P)(+)] (EC 1.1.1.383). Genes: ilvC (CMUC_1508, A0A6G5QHW2)
  (2R)-2,3-dihydroxy-3-methylbutanoate + NADP(+) = (2S)-2-acetolactate + NADPH + H(+) [RHEA:22068]
  (2R,3R)-2,3-dihydroxy-3-methylpentanoate + NADP(+) = (S)-2-ethyl-2-hydroxy-3-oxobutanoate + NADPH + H(+) [RHEA:13493]
Step 3 of 4: dihydroxy-acid dehydratase (EC 4.2.1.9). Genes: ilvD (CMUC_0546, A0A6G5QFD5)
  (2R)-2,3-dihydroxy-3-methylbutanoate = 3-methyl-2-oxobutanoate + H2O [RHEA:24809]
  (2R,3R)-2,3-dihydroxy-3-methylpentanoate = (S)-3-methyl-2-oxopentanoate + H2O [RHEA:27694]
Step 4 of 4: branched-chain-amino-acid transaminase (EC 2.6.1.42). Genes: ilvE (CMUC_0123, A0A6G5QE17)
  L-leucine + 2-oxoglutarate = 4-methyl-2-oxopentanoate + L-glutamate [RHEA:18321]
  L-valine + 2-oxoglutarate = 3-methyl-2-oxobutanoate + L-glutamate [RHEA:24813]
  L-isoleucine + 2-oxoglutarate = (S)-3-methyl-2-oxopentanoate + L-glutamate [RHEA:24801]
